A KEGG organism pathway
Organism: Providencia sp. TYF-12 (Prokaryotes > Bacteria > Enterobacteria > Providencia)
The steps and any description are KEGG's general ones. This genome's genes are matched to them by orthology.
Only part of this genome's gene assignments is listed here.

[Reactions]
  1-Hydroxymethylnaphthalene => 1-Naphthaldehyde. 1-Hydroxymethylnaphthalene + NAD+ <=> 1-Naphthaldehyde + NADH + H+ (R06917, EC 1.1.1.1). Catalysed by S-(hydroxymethyl)glutathione dehydrogenase / alcohol dehydrogenase: ABE954_07300; acetaldehyde dehydrogenase / alcohol dehydrogenase: adhE (ABE954_10670).
  (2-Naphthyl)methanol => 2-Naphthaldehyde. (2-Naphthyl)methanol + NAD+ <=> 2-Naphthaldehyde + NADH + H+ (R06927, EC 1.1.1.1). Catalysed by S-(hydroxymethyl)glutathione dehydrogenase / alcohol dehydrogenase: ABE954_07300; acetaldehyde dehydrogenase / alcohol dehydrogenase: adhE.

This pathway is Naphthalene degradation - Providencia sp. TYF-12.
KEGG pathway prov00626
Class: Metabolism > Xenobiotics biodegradation and metabolism
